# EGFR tyrosine kinase inhibitor resistance - Pongo pygmaeus (Bornean orangutan)
KEGG pathway ppyg01521
Organism: Pongo pygmaeus (Bornean orangutan) (Eukaryotes > Animals > Mammals > Primates)
The steps and any description are KEGG's general ones. This genome's genes are matched to them by orthology.
Class: Human Diseases > Drug resistance: antineoplastic

EGFR is a tyrosine kinase that participates in the regulation of cellular homeostasis. EGFR also serves as a stimulus for cancer growth. EGFR gene mutations and protein overexpression, both of which activate down- stream pathways, are associated with cancers, especially lung cancer. Several tyrosine kinase inhibitor (TKI) therapies against EGFR are currently administered and are initially effective in cancer patients who have EGFR mutations or aberrant activation of EGFR. However, the development of TKI resistance is common and results in the recurrence of tumors. Studies over the last decade have identified mechanisms that drive resistance to EGFR TKI treatment. Most outstanding mechanisms are: the secondary EGFR mutation (T790M), activation of alternative pathways (c-Met, HGF, AXL), aberrance of the downstream pathways (K-RAS mutations, loss of PTEN), impairment of the EGFR-TKIs-mediated apoptosis pathway (BCL2-like 11/BIM deletion polymorphism), histologic transformation, etc.

[Interactions and regulation (reference wiring, genes placed by orthology)]
* EGF activates EGFR, the complex of ERBB2 + EGFR and the complex of EGFR + ERBB3.
* The complex of ERBB2 + EGFR activates JAK1/JAK2, SRC, GAB1, PLCG1/PLCG2 and SHC1 group (SHC1, SHC2, SHC3, SHC4).
* SRC activates STAT3 by phosphorylation.
* JAK1/JAK2 activates STAT3 by phosphorylation.
* STAT3 binds STAT3.
* GAB1 activates PIK3CD group (PIK3CD, PIK3CB, PIK3CA, PIK3R2, PIK3R1, PIK3R3).
* PIK3CD group activates Phosphatidylinositol-3,4,5-trisphosphate.
* Phosphatidylinositol-3,4,5-trisphosphate activates AKT1/AKT2/AKT3.
* AKT1/AKT2/AKT3 activates MTOR by phosphorylation.
* AKT1/AKT2/AKT3 inhibits BAD, GSK3B and FOXO3 by phosphorylation.
* FOXO3 induces expression of BCL2L11.
* MTOR activates RPS6KB2 group (RPS6KB2, RPS6KB1, 129016554 [RPS6KB], 129016567 [RPS6KB], 129016569 [RPS6KB], 129016996 [RPS6KB], 129017014 [RPS6KB]) by phosphorylation.
* MTOR inhibits EIF4EBP1 by phosphorylation.
* RPS6KB2 group activates RPS6/129010079 [RP-S6e].
* EIF4EBP1 inhibits EIF4E2 group (EIF4E2, EIF4E, EIF4E1B, 129038430 [EIF4E]).
* SHC1 group activates GRB2.
* GRB2 activates SOS2/SOS1.
* SOS2/SOS1 activates HRAS/KRAS/NRAS.
* HRAS/KRAS/NRAS activates BRAF/RAF1/ARAF.
* BRAF/RAF1/ARAF activates MAP2K1/MAP2K2 by phosphorylation.
* MAP2K1/MAP2K2 activates MAPK3/MAPK1 by phosphorylation.
* MAPK3/MAPK1 inhibits BCL2L11 by phosphorylation.
* BCL2L11 activates BAX.
* BCL2L11 inhibits BCL2L1 and BCL2.
* BCL2L1 inhibits BAX.
* BCL2 inhibits BAX.
* PLCG1/PLCG2 activates Diacylglycerol.
* Diacylglycerol activates PRKCA/PRKCB/PRKCG.
* PRKCA/PRKCB/PRKCG indirectly activates BRAF/RAF1/ARAF.
* EGFR activates JAK1/JAK2, SRC, GAB1, PLCG1/PLCG2 and SHC1 group.
* The complex of EGFR + ERBB3 activates JAK1/JAK2, SRC, GAB1, PLCG1/PLCG2 and SHC1 group.
* TGFA activates EGFR, the complex of ERBB2 + EGFR and the complex of EGFR + ERBB3.
* Gefitinib (JP19/USAN/INN) inhibits EGFR (this link is lost in the disease state).
* Erlotinib (INN) inhibits EGFR (this link is lost in the disease state).
* NRG1/NRG2 activates the complex of EGFR + ERBB3 and the complex of ERBB3 + ERBB2.
* The complex of ERBB3 + ERBB2 activates JAK1/JAK2, SRC, GAB1, PLCG1/PLCG2 and SHC1 group.
* PTEN/129043978 [PTEN] inhibits Phosphatidylinositol-3,4,5-trisphosphate (this link is lost in the disease state).
* HGF activates the complex of MET + ERBB3 and MET.
* MET activates ERBB3 by phosphorylation.
* MET activates JAK1/JAK2, SRC, GAB1, PLCG1/PLCG2 and SHC1 group.
* The complex of MET + ERBB3 activates JAK1/JAK2, SRC, GAB1, PLCG1/PLCG2 and SHC1 group.
* IGF1 activates IGF1R.
* IGF1R activates JAK1/JAK2, SRC, GAB1, PLCG1/PLCG2 and SHC1 group.
* VEGFA activates KDR.
* KDR activates JAK1/JAK2, SRC, GAB1, PLCG1/PLCG2 and SHC1 group.
* PDGFA group (PDGFA, PDGFB, PDGFD, PDGFC) activates PDGFRA/PDGFRB.
* PDGFRA/PDGFRB activates JAK1/JAK2, SRC, GAB1, PLCG1/PLCG2 and SHC1 group.
* NF1 inhibits HRAS/KRAS/NRAS (this link is lost in the disease state).
* FGF2 activates FGFR2/FGFR3.
* FGFR2/FGFR3 activates JAK1/JAK2, SRC, GAB1, PLCG1/PLCG2 and SHC1 group.
* GAS6 activates AXL.
* AXL activates JAK1/JAK2, SRC, GAB1, PLCG1/PLCG2 and SHC1 group.
* IL6 activates IL6R.
* IL6R activates JAK1/JAK2, SRC, GAB1, PLCG1/PLCG2 and SHC1 group.

[Genes]
* PIK3CD (129008277): (RefSeq) phosphatidylinositol 4,5-bisphosphate 3-kinase catalytic subunit delta isoform isoform X1 [K00922; EC 2.7.1.153]
* PIK3CB (129033450): (RefSeq) phosphatidylinositol 4,5-bisphosphate 3-kinase catalytic subunit beta isoform isoform X1 [K00922; EC 2.7.1.153]
* PIK3CA (129034089): (RefSeq) phosphatidylinositol 4,5-bisphosphate 3-kinase catalytic subunit alpha isoform [K00922; EC 2.7.1.153]
* PTEN (129006207): (RefSeq) phosphatidylinositol 3,4,5-trisphosphate 3-phosphatase and dual-specificity protein phosphatase PTEN isoform X1 [K01110; EC 3.1.3.16, 3.1.3.48, 3.1.3.67]
* 129043978: LOW QUALITY PROTEIN: phosphatidylinositol 3,4,5-trisphosphate 3-phosphatase and dual-specificity protein phosphatase PTEN-like [K01110; EC 3.1.3.16, 3.1.3.48, 3.1.3.67]
* PLCG1 (129021640): (RefSeq) 1-phosphatidylinositol 4,5-bisphosphate phosphodiesterase gamma-1 isoform X1 [K01116; EC 3.1.4.11]
* BAD (129008804): Bcl-2-antagonist of cell death [K02158]
* BAX (129020237): (RefSeq) apoptosis regulator BAX isoform X2 [K02159]
* BCL2 (129018687): (RefSeq) apoptosis regulator Bcl-2 [K02161]
* PIK3R2 (129020276): phosphoinositide-3-kinase regulatory subunit alpha/beta/delta [K02649]
* PIK3R1 (129036613): phosphoinositide-3-kinase regulatory subunit alpha/beta/delta [K02649]
* PIK3R3 (129037454): phosphoinositide-3-kinase regulatory subunit alpha/beta/delta [K02649]
* PRKCA (129018207): (RefSeq) protein kinase C alpha type isoform X1 [K02677; EC 2.7.11.13]
* HRAS (129007179): GTPase HRas [K02833]
* 129010079: small subunit ribosomal protein S6e [K02991]
* RPS6 (129044277): small subunit ribosomal protein S6e [K02991]
* GSK3B (129033779): (RefSeq) glycogen synthase kinase-3 beta isoform X1 [K03083; EC 2.7.11.26]
* SOS2 (129012193): son of sevenless [K03099]
* SOS1 (129030297): son of sevenless [K03099]
* EIF4E2 (129031349): translation initiation factor 4E [K03259]
* EIF4E (129035177): translation initiation factor 4E [K03259]
* EIF4E1B (129037205): translation initiation factor 4E [K03259]
* 129038430: translation initiation factor 4E [K03259]
* EGF (129035589): (RefSeq) pro-epidermal growth factor isoform X1 [K04357]
* PDGFA (129040960): (RefSeq) platelet-derived growth factor subunit A isoform X1 [K04359]
* EGFR (129040324): (RefSeq) epidermal growth factor receptor isoform X1 [K04361; EC 2.7.10.1]
* PDGFRA (129035620): (RefSeq) platelet-derived growth factor receptor alpha isoform X3 [K04363; EC 2.7.10.1]
* GRB2 (129016725): growth factor receptor-bound protein 2 [K04364]
* BRAF (129041333): (RefSeq) serine/threonine-protein kinase B-raf isoform X4 [K04365; EC 2.7.11.1]
* RAF1 (129032695): (RefSeq) RAF proto-oncogene serine/threonine-protein kinase isoform X1 [K04366; EC 2.7.11.1]
* MAP2K1 (129014430): (RefSeq) dual specificity mitogen-activated protein kinase kinase 1 [K04368; EC 2.7.12.2]
* MAP2K2 (129020439): (RefSeq) dual specificity mitogen-activated protein kinase kinase 2 [K04369; EC 2.7.12.2]
* MAPK3 (129015849): (RefSeq) mitogen-activated protein kinase 3 [K04371; EC 2.7.11.24]
* MAPK1 (129022833): (RefSeq) mitogen-activated protein kinase 1 [K04371; EC 2.7.11.24]
* JAK2 (129043691): (RefSeq) tyrosine-protein kinase JAK2 [K04447; EC 2.7.10.2]
* AKT1 (129012311): (RefSeq) RAC-alpha serine/threonine-protein kinase isoform X1 [K04456; EC 2.7.11.1]
* AKT2 (129019700): (RefSeq) RAC-beta serine/threonine-protein kinase isoform X1 [K04456; EC 2.7.11.1]
* AKT3 (129043915): (RefSeq) RAC-gamma serine/threonine-protein kinase isoform X1 [K04456; EC 2.7.11.1]
* BCL2L1 (129021472): (RefSeq) bcl-2-like protein 1 [K04570]
* RPS6KB2 (129007480): (RefSeq) ribosomal protein S6 kinase beta-2 isoform X2 [K04688; EC 2.7.11.1]
* 129016554: ribosomal protein S6 kinase beta-1-like isoform X1 [K04688; EC 2.7.11.1]
* 129016567: ribosomal protein S6 kinase beta-1-like isoform X1 [K04688; EC 2.7.11.1]
* 129016569: ribosomal protein S6 kinase beta-1-like isoform X1 [K04688; EC 2.7.11.1]
* 129016996: ribosomal protein S6 kinase beta-1-like [K04688; EC 2.7.11.1]
* 129017014: ribosomal protein S6 kinase beta-1-like isoform X2 [K04688; EC 2.7.11.1]
* RPS6KB1 (129017077): (RefSeq) ribosomal protein S6 kinase beta-1 isoform X1 [K04688; EC 2.7.11.1]
* STAT3 (129017274): signal transducer and activator of transcription 3 [K04692]
* IL6R (129018707): interleukin 6 receptor [K05055]
* ERBB2 (129017124): (RefSeq) receptor tyrosine-protein kinase ErbB-2 isoform X1 [K05083; EC 2.7.10.1]
* ERBB3 (129009309): (RefSeq) receptor tyrosine-protein kinase ErbB-3 isoform X1 [K05084; EC 2.7.10.1]
* IGF1R (129013948): (RefSeq) insulin-like growth factor 1 receptor isoform X1 [K05087; EC 2.7.10.1]
* PDGFRB (129036804): (RefSeq) platelet-derived growth factor receptor beta isoform X1 [K05089; EC 2.7.10.1]
* FGFR2 (129006371): (RefSeq) fibroblast growth factor receptor 2 isoform X3 [K05093; EC 2.7.10.1]
* FGFR3 (129035231): (RefSeq) fibroblast growth factor receptor 3 isoform X1 [K05094; EC 2.7.10.1]
* KDR (129035436): (RefSeq) vascular endothelial growth factor receptor 2 [K05098; EC 2.7.10.1]
* MET (129040721): (RefSeq) hepatocyte growth factor receptor isoform X1 [K05099; EC 2.7.10.1]
* AXL (129021008): (RefSeq) tyrosine-protein kinase receptor UFO isoform X1 [K05115; EC 2.7.10.1]
* IL6 (129040398): (RefSeq) interleukin-6 isoform X1 [K05405]
* VEGFA (129038445): (RefSeq) vascular endothelial growth factor A, long form isoform X1 [K05448]
* PDGFD (129007154): (RefSeq) platelet-derived growth factor D isoform X1 [K05450]
* PDGFC (129035343): (RefSeq) platelet-derived growth factor C isoform X1 [K05450]
* NRG1 (129042237): (RefSeq) pro-neuregulin-1, membrane-bound isoform isoform X1 [K05455]
* NRG2 (129036812): (RefSeq) pro-neuregulin-2, membrane-bound isoform isoform X1 [K05456]
* IGF1 (129010938): (RefSeq) insulin-like growth factor I isoform X1 [K05459]
* HGF (129041077): (RefSeq) hepatocyte growth factor isoform X1 [K05460]
* GAS6 (129011831): (RefSeq) growth arrest-specific protein 6 isoform X2 [K05464]
* SRC (129021838): (RefSeq) proto-oncogene tyrosine-protein kinase Src isoform X1 [K05704; EC 2.7.10.2]
* PLCG2 (129015232): (RefSeq) 1-phosphatidylinositol 4,5-bisphosphate phosphodiesterase gamma-2 isoform X1 [K05859; EC 3.1.4.11]
* SHC1 (129018416): SHC-transforming protein 1 [K06279]
* MTOR (129008000): (RefSeq) serine/threonine-protein kinase mTOR [K07203; EC 2.7.11.1]
* EIF4EBP1 (129042495): eukaryotic translation initiation factor 4E binding protein 1 [K07205]
* KRAS (129009714): GTPase KRas [K07827]
* NRAS (129019833): GTPase NRas [K07828]
* NF1 (129018323): neurofibromin 1 [K08052]
* TGFA (129030679): (RefSeq) protransforming growth factor alpha isoform X1 [K08774]
* ARAF (129024440): (RefSeq) serine/threonine-protein kinase A-Raf isoform X2 [K08845; EC 2.7.11.1]
* FOXO3 (129037828): forkhead box protein O3 [K09408]
* GAB1 (129035058): GRB2-associated-binding protein 1 [K09593]
* JAK1 (129034648): (RefSeq) tyrosine-protein kinase JAK1 isoform X1 [K11217; EC 2.7.10.2]
* BCL2L11 (129030386): Bcl-2-like protein 11 [K16341]
* PDGFB (129023588): (RefSeq) platelet-derived growth factor subunit B isoform X1 [K17386]
* SHC2 (129026077): SHC-transforming protein 2 [K17447]
* SHC3 (129044343): SHC-transforming protein 3 [K17448]
* SHC4 (129014141): SHC-transforming protein 4 [K17449]
* FGF2 (129035002): (RefSeq) fibroblast growth factor 2 [K18497]
* PRKCB (129015694): (RefSeq) protein kinase C beta type isoform X1 [K19662; EC 2.7.11.13]
* PRKCG (129019849): (RefSeq) protein kinase C gamma type [K19663; EC 2.7.11.13]
